Urate degradation in Rhizobium grahamii

Class: Purine metabolism. Proteins placed by automatic annotation (unreviewed entries).

Sub-pathway: (S)-allantoin from urate
Step 3 of 3: 2-oxo-4-hydroxy-4-carboxy-5-ureidoimidazoline decarboxylase (EC 4.1.1.97). Genes: uraD (FZ934_10905, A0A5Q0CAI5)
  5-hydroxy-2-oxo-4-ureido-2,5-dihydro-1H-imidazole-5-carboxylate + H(+) = (S)-allantoin + CO2 [RHEA:26301]
